Organism: Rubellimicrobium roseum. Proteins placed by automatic annotation (unreviewed entries).

Sub-pathway: menaquinol from 1,4-dihydroxy-2-naphthoate
Step 2 of 2: demethylmenaquinone methyltransferase (EC 2.1.1.163); 2-methoxy-6-polyprenyl-1,4-benzoquinol methylase (EC 2.1.1.201). Genes: ubiE (FHG71_03260, A0A5C4NJD7)
  a 2-demethylmenaquinol + S-adenosyl-L-methionine = a menaquinol + S-adenosyl-L-homocysteine + H(+) [RHEA:42640]
  a 2-methoxy-6-(all-trans-polyprenyl)benzene-1,4-diol + S-adenosyl-L-methionine = a 5-methoxy-2-methyl-3-(all-trans-polyprenyl)benzene-1,4-diol + S-adenosyl-L-homocysteine + H(+) [RHEA:28286]

Pathway: menaquinone biosynthesis (quinol/quinone metabolism) in Rubellimicrobium roseum.
